MapMan bin: Cell cycle organisation > cell cycle control > cyclin-dependent regulation > cyclin activities > cyclin (CYCL)
Species: Aegilops tauschii
Database: MapMan bin assignment (PLAZA 5.0)
Identifier: 13.1.1.1.8
Parent bin: Cell cycle organisation > cell cycle control > cyclin-dependent regulation > cyclin activities

Genes assigned to this bin (1):
- AET6Gv20816100
